Taurine and hypotaurine metabolism - Thermus antranikianii
KEGG pathway tant00430
Organism: Thermus antranikianii (Prokaryotes > Bacteria > Deinococcota > Thermus)
Derived from the reference map by orthology, which does not show that the pathway is active here.
Class: Metabolism > Metabolism of other amino acids

Reactions:
- 2-Oxoglutarate + Taurine => L-Glutamate + Sulfoacetaldehyde. Taurine + 2-Oxoglutarate <=> Sulfoacetaldehyde + L-Glutamate (R01684, EC 2.6.1.55). Catalysed by taurine---2-oxoglutarate transaminase: KNN15_11195.
- Taurine => 5-L-Glutamyl-taurine. (5-L-Glutamyl)-peptide + Taurine <=> Peptide + 5-L-Glutamyl-taurine (R01687, EC 2.3.2.2). Catalysed by gamma-glutamyltranspeptidase / glutathione hydrolase: KNN15_11030.
- L-Alanine <=> Pyruvate. L-Alanine + NAD+ + H2O <=> Pyruvate + Ammonia + NADH + H+ (R00396, EC 1.4.1.1). Catalysed by alanine dehydrogenase: ald (KNN15_02845), KNN15_03100.
